Lipoprotein biosynthesis (N-acyl transfer) in Streptomyces mesophilus

Class: Protein modification. Proteins placed by automatic annotation (unreviewed entries).

Member: apolipoprotein N-acyltransferase (EC 2.3.1.269). Genes: lnt (G6045_10375, A0A6G4XEW0), lnt (G6045_06995, A0A6G4XFC6)
  N-terminal S-1,2-diacyl-sn-glyceryl-L-cysteinyl-[lipoprotein] + a glycerophospholipid = N-acyl-S-1,2-diacyl-sn-glyceryl-L-cysteinyl-[lipoprotein] + a 2-acyl-sn-glycero-3-phospholipid + H(+) [RHEA:48228]
